Glycerophospholipid metabolism in Nocardioides luti

Class: Membrane lipid metabolism. Proteins placed by automatic annotation (unreviewed entries).

Member: glycerol-3-phosphate dehydrogenase [NAD(P)(+)] (EC 1.1.1.94); glycerol-3-phosphate dehydrogenase (NAD(+)) (EC 1.1.1.8). Genes: gpsA (H5V45_04605, A0A7X0RFZ1)
  sn-glycerol 3-phosphate + NAD(+) = dihydroxyacetone phosphate + NADH + H(+) [RHEA:11092]
  sn-glycerol 3-phosphate + NADP(+) = dihydroxyacetone phosphate + NADPH + H(+) [RHEA:11096]
